Riboflavin metabolism in Candida orthopsilosis (strain 90-125)
Subsystem of Path2Models BMID000000142508, a genome-scale metabolic model of Candida orthopsilosis (strain 90-125). It holds 11 reactions and 9 genes.
The model assigns no subsystems; reactions are grouped by the KEGG pathway of their KEGG reaction, so a group may be only a fragment of its pathway. Arrows are two-way because the pipeline did not curate directions.

reaction | equation | compartment | EC | gene rule | PMID
MNXR55426_i: ATP:FMN adenylyltransferase | H(+) + ATP + flavin mononucleotide ⇌ diphosphate(3-) + FAD | intracellular | 2.7.7.2 | FAD1 [CORT_0A03960] | -
MNXR2835_i: GTP 7,8-8,9-dihydrolase (diphosphate-forming) | 3 H2O + GTP ⇌ 2 H(+) + diphosphate(3-) + formate + 2,5-diamino-4-hydroxy-6-(5-phosphonatoribosylamino)pyrimidine(3-) | intracellular | 3.5.4.25 | RIB1 [CORT_0A02600] | -
MNXR1792_i: 2,5-diamino-6-(5-phospho-D-ribitylamino)pyrimidin-4(3H)-one:NAD+ 1'-oxidoreductase | H(+) + NADH(2-) + 2,5-diamino-4-hydroxy-6-(5-phosphonatoribosylamino)pyrimidine(3-) ⇌ 2,5-diamino-6-(1-D-ribitylamino)pyrimidin-4(3H)-one 5'-phosphate + NAD(+) | intracellular | 1.1.1.302 | CORT_0D01370 | -
MNXR1793_i: 2,5-diamino-6-(5-phospho-D-ribitylamino)pyrimidin-4(3H)-one:NADP+ 1'-oxidoreductase | H(+) + NADPH + 2,5-diamino-4-hydroxy-6-(5-phosphonatoribosylamino)pyrimidine(3-) ⇌ 2,5-diamino-6-(1-D-ribitylamino)pyrimidin-4(3H)-one 5'-phosphate + NADP(+) | intracellular | 1.1.1.302 | CORT_0D01370 | -
MNXR1795_i: 2,5-diamino-6-ribitylamino-4(3H)-pyrimidinone 5'-phosphate deaminase | H(+) + 2,5-diamino-6-(1-D-ribitylamino)pyrimidin-4(3H)-one 5'-phosphate + H2O ⇌ 5-amino-6-(5-phospho-D-ribitylamino)uracil + NH4(+) | intracellular | - | CORT_0E05560 | -
MNXR55201_i: D-ribulose 5-phosphate formate-lyase (L-3,4-dihydroxybutan-2-one 4-phosphate-forming) | H(+) + 1-deoxy-L-glycero-tetrulose 4-phosphate + formate ⇌ D-ribulose 5-phosphate(2-) | intracellular | 4.1.99.12 | RIB3 [CORT_0G00910] | -
MNXR54973_i: riboflavin-5-phosphate phosphohydrolase (acid optimum) | H2O + flavin mononucleotide ⇌ riboflavin + phosphate | intracellular | 3.1.3.-, 3.1.3.2 | LTP1 [CORT_0A04720] | -
MNXR55877_i: ATP:riboflavin 5'-phosphotransferase | H(+) + flavin mononucleotide + ADP ⇌ riboflavin + ATP | intracellular | 2.7.1.26 | CORT_0D02670 | -
MNXR4584_i: 6,7-Dimethyl-8-(1-D-ribityl)lumazine:6,7-dimethyl-8-(1-D-ribityl)lumazine 2,3-butanediyltransferase | H(+) + riboflavin + 5-amino-6-(D-ribitylamino)uracil ⇌ H(+) + 2 6,7-dimethyl-8-(1-D-ribityl)lumazine | intracellular | 2.5.1.9 | RIB5 [CORT_0F00330] | -
MNXR55878_i: 5-amino-6-(D-ribitylamino)uracil butanedionetransferase | H(+) + 6,7-dimethyl-8-(1-D-ribityl)lumazine + 2 H2O + phosphate ⇌ H(+) + 1-deoxy-L-glycero-tetrulose 4-phosphate + 5-amino-6-(D-ribitylamino)uracil | intracellular | 2.5.1.78, 2.5.1.9 | RIB4 [CORT_0B08780] | -
MNXR57281_i: CTP:riboflavin 5'-phosphotransferase | H(+) + CDP + flavin mononucleotide ⇌ riboflavin + CTP(3-) | intracellular | 2.7.1.161 | CORT_0D02670 | -